A KEGG organism pathway
Organism: Legionella cherrii (Prokaryotes > Bacteria > other Gammaproteobacteria > Legionella)
Projected from a reference pathway through KEGG orthologs, so not all of it need apply to this organism.

## Reactions
  4-Cresol => 4-Hydroxybenzaldehyde. 4-Cresol + 4 Oxidized azurin + H2O <=> 4-Hydroxybenzaldehyde + 4 Reduced azurin + 4 H+ (R02675, EC 1.17.9.1). Catalysed by 4-cresol dehydrogenase (hydroxylating) flavoprotein subunit: pchF (NCTC11976_00666).
  2,4-Dimethylphenol => 4-Hydroxy-3-methylbenzaldehyde. 2,4-Dimethylphenol + 4 Oxidized azurin + H2O <=> 4-Hydroxy-3-methylbenzaldehyde + 4 Reduced azurin + 4 H+ (R11194, EC 1.17.9.1). Catalysed by 4-cresol dehydrogenase (hydroxylating) flavoprotein subunit: pchF.

The pathway described above: Toluene degradation - Legionella cherrii
KEGG pathway lcj00623
Class: Metabolism > Xenobiotics biodegradation and metabolism
